Protein biosynthesis > mRNA quality control > Exon Junction complex (EJC) > peripheral components > component SRm160
Oryza sativa ssp. japonica, MapMan bin assignment (PLAZA 5.0)

Identifier: 17.3.1.2.2
Parent bin: Protein biosynthesis > mRNA quality control > Exon Junction complex (EJC) > peripheral components

Genes assigned to this bin (1):
- LOC4332383 (uncharacterized LOC4332383)
